A KEGG organism pathway
Organism: Shinella sp. HZN7 (Prokaryotes > Bacteria > Alphaproteobacteria > Shinella)
Derived from the reference map by orthology, which does not show that the pathway is active here.

[Reaction sequence 1]
1. Uracil <=> 5,6-Dihydrouracil. 5,6-Dihydrouracil + NAD+ <=> Uracil + NADH + H+ (R00977, EC 1.3.1.1). Catalysed by dihydropyrimidine dehydrogenase (NAD+) subunit PreT: shn_14230; dihydropyrimidine dehydrogenase (NAD+) subunit PreA: shn_14235.
2. 5,6-Dihydrouracil <=> 3-Ureidopropionate. 5,6-Dihydrouracil + H2O <=> 3-Ureidopropionate (R02269, EC 3.5.2.2). Catalysed by dihydropyrimidinase: shn_14270.
3. 3-Ureidopropionate => beta-Alanine. 3-Ureidopropionate + H2O <=> beta-Alanine + CO2 + Ammonia (R00905, EC 3.5.1.6). Catalysed by beta-ureidopropionase / N-carbamoyl-L-amino-acid hydrolase: shn_12065, shn_14260, shn_23560, shn_27535, shn_30070.
4. New starting compound: Thymine <=> (R)-5,6-Dihydrothymine. (R)-5,6-Dihydrothymine + NAD+ <=> Thymine + NADH + H+ (R11026, EC 1.3.1.1). Catalysed by dihydropyrimidine dehydrogenase (NAD+) subunit PreT: shn_14230; dihydropyrimidine dehydrogenase (NAD+) subunit PreA: shn_14235.
5. (R)-5,6-Dihydrothymine <=> (R)-3-Ureidoisobutyrate. (R)-5,6-Dihydrothymine + H2O <=> (R)-3-Ureidoisobutyrate (R03055, EC 3.5.2.2). Catalysed by dihydropyrimidinase: shn_14270.
6. (R)-3-Ureidoisobutyrate => (R)-3-Amino-2-methylpropanoate. (R)-3-Ureidoisobutyrate + H2O <=> (R)-3-Amino-2-methylpropanoate + CO2 + Ammonia (R04666, EC 3.5.1.6). Catalysed by beta-ureidopropionase / N-carbamoyl-L-amino-acid hydrolase: shn_12065, shn_14260, shn_23560, shn_27535, shn_30070.

[Reaction sequence 2]
1. UDP => dUDP. dUDP + Thioredoxin disulfide + H2O <=> Thioredoxin + UDP (R02018, EC 1.17.4.1). Catalysed by ribonucleoside-diphosphate reductase alpha chain: shn_07680, shn_08320; ribonucleoside-diphosphate reductase beta chain: shn_08325.
2. dUDP <=> dUTP. ATP + dUDP <=> ADP + dUTP (R02331, EC 2.7.4.6). Catalysed by nucleoside-diphosphate kinase: shn_06450.
3. dUTP => dUMP. dUTP + H2O <=> dUMP + Diphosphate (R02100, EC 3.6.1.23). Catalysed by dUTP diphosphatase: shn_22320.
4. dUMP => dTMP. dUMP + 5,10-Methylenetetrahydrofolate <=> Dihydrofolate + dTMP (R02101, EC 2.1.1.45). Catalysed by thymidylate synthase: shn_11095.
5. dTMP => dTDP. ATP + dTMP <=> ADP + dTDP (R02094, EC 2.7.4.9). Catalysed by dTMP kinase: shn_08880.
6. dTDP <=> dTTP. ATP + dTDP <=> ADP + dTTP (R02093, EC 2.7.4.6). Catalysed by nucleoside-diphosphate kinase: shn_06450.

[Reaction sequence 3]
1. UMP <=> UDP. ATP + UMP <=> ADP + UDP (R00158, EC 2.7.4.22). Catalysed by uridylate kinase: shn_09370.
2. UDP <=> UTP. ATP + UDP <=> ADP + UTP (R00156, EC 2.7.4.6). Catalysed by nucleoside-diphosphate kinase: shn_06450.
3. UTP => CTP. ATP + UTP + Ammonia <=> ADP + Orthophosphate + CTP (R00571, EC 6.3.4.2). Catalysed by CTP synthase: shn_08485. Alternatively: ATP + UTP + L-Glutamine + H2O <=> ADP + Orthophosphate + CTP + L-Glutamate (R00573, EC 6.3.4.2). Catalysed by CTP synthase: shn_08485.
4. CTP <=> CDP. ATP + CDP <=> ADP + CTP (R00570, EC 2.7.4.6). Catalysed by nucleoside-diphosphate kinase: shn_06450.

[Reaction sequence 4]
1. ADP => dADP. dADP + Thioredoxin disulfide + H2O <=> Thioredoxin + ADP (R02017, EC 1.17.4.1). Catalysed by ribonucleoside-diphosphate reductase alpha chain: shn_07680, shn_08320; ribonucleoside-diphosphate reductase beta chain: shn_08325.
2. dADP => dATP. ATP + dADP <=> ADP + dATP (R01137, EC 2.7.4.6). Catalysed by nucleoside-diphosphate kinase: shn_06450.
3. New starting compound: GDP => dGDP. dGDP + Thioredoxin disulfide + H2O <=> GDP + Thioredoxin (R02019, EC 1.17.4.1). Catalysed by ribonucleoside-diphosphate reductase alpha chain: shn_07680, shn_08320; ribonucleoside-diphosphate reductase beta chain: shn_08325.
4. dGDP => dGTP. ATP + dGDP <=> ADP + dGTP (R01857, EC 2.7.4.6). Catalysed by nucleoside-diphosphate kinase: shn_06450.
5. New starting compound: CDP => dCDP. dCDP + Thioredoxin disulfide + H2O <=> Thioredoxin + CDP (R02024, EC 1.17.4.1). Catalysed by ribonucleoside-diphosphate reductase alpha chain: shn_07680, shn_08320; ribonucleoside-diphosphate reductase beta chain: shn_08325.
6. dCDP <=> dCTP. ATP + dCDP <=> ADP + dCTP (R02326, EC 2.7.4.6). Catalysed by nucleoside-diphosphate kinase: shn_06450.
7. New starting compound: UDP => dUDP. Reaction R02018 (shn_07680, shn_08320, shn_08325), as in step 1 of reaction sequence 2.
8. dUDP <=> dUTP. Reaction R02331 (shn_06450), as in step 2 of reaction sequence 2.

[Reaction sequence 5]
1. L-Glutamine => Carbamoyl phosphate. 2 ATP + L-Glutamine + HCO3- + H2O <=> 2 ADP + Orthophosphate + L-Glutamate + Carbamoyl phosphate (R00575, EC 6.3.5.5). Catalysed by carbamoyl-phosphate synthase large subunit: shn_12620; carbamoyl-phosphate synthase small subunit: shn_12545.
2. Carbamoyl phosphate => N-Carbamoyl-L-aspartate. Carbamoyl phosphate + L-Aspartate <=> Orthophosphate + N-Carbamoyl-L-aspartate (R01397, EC 2.1.3.2). Catalysed by aspartate carbamoyltransferase catalytic subunit: shn_07215.
3. N-Carbamoyl-L-aspartate <=> (S)-Dihydroorotate. (S)-Dihydroorotate + H2O <=> N-Carbamoyl-L-aspartate (R01993, EC 3.5.2.3). Catalysed by dihydroorotase: shn_07210, shn_21415.
4. (S)-Dihydroorotate <=> Orotate. (S)-Dihydroorotate + Quinone <=> Orotate + Hydroquinone (R01868, EC 1.3.5.2). Catalysed by dihydroorotate dehydrogenase: shn_00775.
5. Orotate + 5-Phospho-alpha-D-ribose 1-diphosphate <=> Orotidine 5'-phosphate. Orotidine 5'-phosphate + Diphosphate <=> Orotate + 5-Phospho-alpha-D-ribose 1-diphosphate (R01870, EC 2.4.2.10). Catalysed by orotate phosphoribosyltransferase: shn_00410.
6. Orotidine 5'-phosphate => UMP. Orotidine 5'-phosphate <=> UMP + CO2 (R00965, EC 4.1.1.23). Catalysed by orotidine-5'-phosphate decarboxylase: shn_22220.

[Further reactions]
* Uracil => (Z)-3-Ureidoacrylate peracid. Uracil + Reduced FMN + Oxygen <=> (Z)-3-Ureidoacrylate peracid + FMN (R09936, EC 1.14.99.46). Catalysed by flavin reductase: shn_16280.
* (Z)-3-Ureidoacrylate peracid => (Z)-3-Peroxyaminoacrylate. (Z)-3-Ureidoacrylate peracid + H2O <=> (Z)-3-Peroxyaminoacrylate + Carbamate (R09947, EC 3.5.1.110). Catalysed by ureidoacrylate peracid hydrolase: shn_28850.
* Uracil => UMP. UMP + Diphosphate <=> Uracil + 5-Phospho-alpha-D-ribose 1-diphosphate (R00966, EC 2.4.2.9). Catalysed by uracil phosphoribosyltransferase: shn_21050.
* UMP => Uridine. UMP + H2O <=> Uridine + Orthophosphate (R00963, EC 3.1.3.5). Catalysed by 5'/3'-nucleotidase: shn_07945; 5'-nucleotidase / UDP-sugar diphosphatase: shn_15300.
* Uracil <=> Pseudouridine 5'-phosphate. Uracil + D-Ribose 5-phosphate <=> Pseudouridine 5'-phosphate + H2O (R01055, EC 4.2.1.70). Catalysed by pseudouridylate synthase: shn_08545.
* dUMP => dUDP. ATP + dUMP <=> ADP + dUDP (R02098, EC 2.7.4.9). Catalysed by dTMP kinase: shn_08880.
* dUMP => Deoxyuridine. dUMP + H2O <=> Deoxyuridine + Orthophosphate (R02102, EC 3.1.3.5, 3.1.3.89). Catalysed by 5'/3'-nucleotidase: shn_07945; 5'-nucleotidase: shn_06110; 5'-nucleotidase / UDP-sugar diphosphatase: shn_15300.
* Deoxyuridine => dUMP. ATP + Deoxyuridine <=> ADP + dUMP (R02099, EC 2.7.1.21). Catalysed by thymidine kinase: shn_13220.
* Deoxyuridine <=> Uracil. Deoxyuridine + Orthophosphate <=> Uracil + 2-Deoxy-D-ribose 1-phosphate (R02484, EC 2.4.2.4). Catalysed by thymidine phosphorylase: shn_21040, shn_32175.
* dTMP => Thymidine. dTMP + H2O <=> Thymidine + Orthophosphate (R01569, EC 3.1.3.5, 3.1.3.89). Catalysed by 5'/3'-nucleotidase: shn_07945; 5'-nucleotidase: shn_06110; 5'-nucleotidase / UDP-sugar diphosphatase: shn_15300.
* Thymidine => dTMP. ATP + Thymidine <=> ADP + dTMP (R01567, EC 2.7.1.21). Catalysed by thymidine kinase: shn_13220.
* Thymidine <=> Thymine + 2-Deoxy-D-ribose 1-phosphate. Thymidine + Orthophosphate <=> Thymine + 2-Deoxy-D-ribose 1-phosphate (R01570, EC 2.4.2.4). Catalysed by thymidine phosphorylase: shn_21040, shn_32175.
* dTTP => dTMP. dTTP + H2O <=> dTMP + Diphosphate (R11323, EC 3.6.1.9, 3.6.1.-). Catalysed by nucleoside triphosphate diphosphatase: shn_09655; nucleoside triphosphate pyrophosphatase: shn_01010, shn_19950.
* Ureidoacrylate => Aminoacrylate + Carbamate. Ureidoacrylate + H2O <=> Aminoacrylate + Carbamate (R09980, EC 3.5.1.110). Catalysed by ureidoacrylate peracid hydrolase: shn_28850.
* UTP => UMP. UTP + H2O <=> UMP + Diphosphate (R00662, EC 3.6.1.9, 3.6.1.-). Catalysed by nucleoside triphosphate diphosphatase: shn_09655; nucleoside triphosphate pyrophosphatase: shn_01010, shn_19950.
* CTP => CMP. CTP + H2O <=> CMP + Diphosphate (R00515, EC 3.6.1.9, 3.6.1.-). Catalysed by nucleoside triphosphate diphosphatase: shn_09655; nucleoside triphosphate pyrophosphatase: shn_01010, shn_19950.
* Cytosine => Uracil. Cytosine + H2O <=> Uracil + Ammonia (R00974, EC 3.5.4.1). Catalysed by cytosine/creatinine deaminase: shn_17135, shn_28855, shn_32645.
* CMP => Cytidine. CMP + H2O <=> Cytidine + Orthophosphate (R00511, EC 3.1.3.5). Catalysed by 5'/3'-nucleotidase: shn_07945; 5'-nucleotidase / UDP-sugar diphosphatase: shn_15300.
* CMP <=> CDP. ATP + CMP <=> ADP + CDP (R00512, EC 2.7.4.25). Catalysed by CMP/dCMP kinase: shn_01370.
* dCMP => Deoxycytidine. dCMP + H2O <=> Deoxycytidine + Orthophosphate (R01664, EC 3.1.3.5, 3.1.3.89). Catalysed by 5'/3'-nucleotidase: shn_07945; 5'-nucleotidase: shn_06110; 5'-nucleotidase / UDP-sugar diphosphatase: shn_15300.
* dCMP <=> dCDP. ATP + dCMP <=> ADP + dCDP (R01665, EC 2.7.4.25). Catalysed by CMP/dCMP kinase: shn_01370.
* 2'-Deoxy-5-hydroxymethylcytidine-5'-diphosphate => 2'-Deoxy-5-hydroxymethylcytidine-5'-triphosphate. 2'-Deoxy-5-hydroxymethylcytidine-5'-diphosphate + ATP <=> 2'-Deoxy-5-hydroxymethylcytidine-5'-triphosphate + ADP (R00139, EC 2.7.4.6). Catalysed by nucleoside-diphosphate kinase: shn_06450.
* Deoxycytidine => Deoxyuridine. Deoxycytidine + H2O <=> Deoxyuridine + Ammonia (R02485, EC 3.5.4.5). Catalysed by cytidine deaminase: shn_21025.
* dCTP => dUTP. dCTP + H2O <=> dUTP + Ammonia (R02325, EC 3.5.4.13). Catalysed by dCTP deaminase: shn_00585.
* Cytidine => Uridine. Cytidine + H2O <=> Uridine + Ammonia (R01878, EC 3.5.4.5). Catalysed by cytidine deaminase: shn_21025.
* 5-Methylcytosine => Thymine. 5-Methylcytosine + H2O <=> Thymine + Ammonia (R01411, EC 3.5.4.1). Catalysed by cytosine/creatinine deaminase: shn_17135, shn_28855, shn_32645.
* 2',3'-Cyclic UMP => 3'-UMP. 2',3'-Cyclic UMP + H2O <=> 3'-UMP (R03538, EC 3.1.4.16). Catalysed by 2',3'-cyclic-nucleotide 2'-phosphodiesterase: shn_15080.
* 3'-UMP => Uridine. 3'-UMP + H2O <=> Uridine + Orthophosphate (R01877, EC 3.1.3.6). Catalysed by 5'/3'-nucleotidase: shn_07945.
* 2',3'-Cyclic CMP => 3'-CMP. 2',3'-Cyclic CMP + H2O <=> 3'-CMP (R03929, EC 3.1.4.16). Catalysed by 2',3'-cyclic-nucleotide 2'-phosphodiesterase: shn_15080.
* 3'-CMP => Cytidine. 3'-CMP + H2O <=> Cytidine + Orthophosphate (R02370, EC 3.1.3.6). Catalysed by 5'/3'-nucleotidase: shn_07945.

[Compounds on the reference map, across all species]
UDP; DNA; RNA; CMP; CTP; L-Glutamine; UTP; Urea; beta-Alanine; UMP; Uracil; CDP; 5-Phospho-alpha-D-ribose 1-diphosphate; Carbamoyl phosphate; Thymine; Thymidine; 3-Oxopropanoate; dCMP; Orotate; Uridine; (S)-Dihydroorotate; dTDP; dTMP; dUMP; Cytosine; Malonate; 5,6-Dihydrouracil; N-Carbamoyl-L-aspartate; dCTP; dTTP; dUTP; Cytidine; Deoxyuridine; 2-Deoxy-D-ribose 1-phosphate; dCDP; Barbiturate; Deoxycytidine; 3',5'-Cyclic CMP; 3-Hydroxypropanoate; Orotidine 5'-phosphate; Pseudouridine 5'-phosphate; (R)-3-Amino-2-methylpropanoate; dUDP; 3'-UMP; Carbamate; Pseudouridine; Methylmalonate; 2',3'-Cyclic CMP; 2',3'-Cyclic UMP; 5-Methylcytosine; 3-Ureidopropionate; 5-Hydroxymethyldeoxycytidylate; 5-Methylbarbiturate; 3'-CMP; P1,P4-Bis(5'-uridyl) tetraphosphate; 2'-Deoxy-5-hydroxymethylcytidine-5'-diphosphate; 2'-Deoxy-5-hydroxymethylcytidine-5'-triphosphate; 3-Oxo-3-ureidopropanoate; (Z)-3-Ureidoacrylate peracid; (Z)-3-Peroxyaminoacrylate; Aminoacrylate; Ureidoacrylate; 3-Oxo-3-ureidoisobutyrate; (R)-5,6-Dihydrothymine; (R)-3-Ureidoisobutyrate; 3',5'-Cyclic UMP

This pathway is Pyrimidine metabolism - Shinella sp. HZN7.
KEGG pathway shz00240
Class: Metabolism > Nucleotide metabolism

[Modules complete in this genome]
* Pyrimidine degradation, uracil => beta-alanine, thymine => 3-aminoisobutanoate (M00046)
* Pyrimidine ribonucleotide biosynthesis, UMP => UDP/UTP,CDP/CTP (M00052)
* Deoxyribonucleotide biosynthesis, ADP/GDP/CDP/UDP => dATP/dGTP/dCTP/dUTP (M00053)
* Pyrimidine deoxyribonucleotide biosynthesis, UDP => dTTP (M00938)

[Related pathways]
* Pentose phosphate pathway; Arginine biosynthesis; Alanine, aspartate and glutamate metabolism; Valine, leucine and isoleucine degradation; beta-Alanine metabolism
